# adgrl1a
Organism: Danio rerio

Receptors in cell-cell communication lists:
- nrxn1a (Neurexin-1a): listed by ConnectomeDB2025; inferred from the human pair; PMID 22262843
- nrxn2a: listed by ConnectomeDB2025; inferred from the human pair; PMID 22262843
- nrxn3a (Neurexin-3a): listed by ConnectomeDB2025; inferred from the human pair; PMID 22262843
- tenm2a: listed by ConnectomeDB2025; inferred from the human pair; PMID 21724987
- tenm4 (Teneurin-4): listed by ConnectomeDB2025; inferred from the human pair; PMID 24273166